Pathway: Taurine and hypotaurine metabolism - Ichthyobacterium seriolicida
KEGG pathway ise00430
Organism: Ichthyobacterium seriolicida (Prokaryotes > Bacteria > Bacteroidota > Ichthyobacterium)
Derived from the reference map by orthology, which does not show that the pathway is active here.
Only part of this genome's gene assignments is listed here.
Class: Metabolism > Metabolism of other amino acids

Reactions:
* 2-Oxoglutarate + Taurine => L-Glutamate + Sulfoacetaldehyde. Taurine + 2-Oxoglutarate <=> Sulfoacetaldehyde + L-Glutamate (R01684, EC 2.6.1.55). Catalysed by taurine---2-oxoglutarate transaminase: JBKA6_1206.
